Tricarboxylic acid cycle in Elizabethkingia bruuniana

Class: Carbohydrate metabolism. Proteins placed by automatic annotation (unreviewed entries).

Sub-pathway: (S)-malate from fumarate
Step 1 of 1: fumarate hydratase (EC 4.2.1.2). Genes: fumC (I6H88_08365, A0A7T8A0H2)
  (S)-malate = fumarate + H2O [RHEA:12460]

Sub-pathway: oxaloacetate from (S)-malate (quinone route)
Step 1 of 1: malate dehydrogenase (quinone) (EC 1.1.5.4). Genes: mqo (I6H88_01205, A0A7T7UZT7)
  (S)-malate + a quinone = a quinol + oxaloacetate [RHEA:46012]

Sub-pathway: isocitrate from oxaloacetate
Step 1 of 2: citrate synthase (unknown stereospecificity) (EC 2.3.3.16); citrate (Si)-synthase (EC 2.3.3.1). Genes: I6H88_09520 (A0A7T8A019)
  oxaloacetate + acetyl-CoA + H2O = citrate + CoA + H(+) [RHEA:16845]
Step 1 of 2: citrate synthase (unknown stereospecificity) (EC 2.3.3.16); citrate (Si)-synthase (EC 2.3.3.1); 2-methylcitrate synthase (EC 2.3.3.5). Genes: prpC (I6H88_12645, A0A7T7ZW50)
  oxaloacetate + acetyl-CoA + H2O = citrate + CoA + H(+) [RHEA:16845]
  propanoyl-CoA + oxaloacetate + H2O = (2S,3S)-2-methylcitrate + CoA + H(+) [RHEA:23780]
Step 2 of 2: aconitate hydratase (EC 4.2.1.3). Genes: I6H88_08700 (A0A7T7V2F8), acnA (I6H88_19840, A0A7T7ZXT0)
  citrate = D-threo-isocitrate [RHEA:10336]

Sub-pathway: succinate from succinyl-CoA (ligase route)
Step 1 of 1: succinate--CoA ligase (ADP-forming) (EC 6.2.1.5); succinate--CoA ligase (GDP-forming) (EC 6.2.1.4). Genes: sucD (I6H88_14185, A0A7T7UWN8), sucC (I6H88_04085, A0A7T7ZYU2)
  succinate + ATP + CoA = succinyl-CoA + ADP + phosphate [RHEA:17661]
  GTP + succinate + CoA = succinyl-CoA + GDP + phosphate [RHEA:22120]
